Organism: Syrrhaptes paradoxus. Proteins placed by automatic annotation (unreviewed entries).

Sub-pathway: (R)-mevalonate from acetyl-CoA
Step 2 of 3: hydroxymethylglutaryl-CoA synthase (EC 2.3.3.10). Genes: Hmgcs1 (SYRPAR_R07369, A0A7L3AS66), Hmgcs2 (SYRPAR_R06928, A0A7L3AXD7)
  acetoacetyl-CoA + acetyl-CoA + H2O = (3S)-3-hydroxy-3-methylglutaryl-CoA + CoA + H(+) [RHEA:10188]

Pathway: (R)-mevalonate biosynthesis (metabolic intermediate biosynthesis) in Syrrhaptes paradoxus.
